Lipid IV(A) biosynthesis in Acinetobacter brisouii CIP 110357

Class: Glycolipid biosynthesis. Proteins placed by automatic annotation (unreviewed entries).

Sub-pathway: lipid IV(A) from (3R)-3-hydroxytetradecanoyl-[acyl-carrier-protein] and UDP-N-acetyl-alpha-D-glucosamine
Step 1 of 6: acyl-[acyl-carrier-protein]--UDP-N-acetylglucosamine O-acyltransferase (EC 2.3.1.129). Genes: lpxA (P255_01370, V2UQK5)
  a (3R)-hydroxyacyl-[ACP] + UDP-N-acetyl-alpha-D-glucosamine = a UDP-3-O-[(3R)-3-hydroxyacyl]-N-acetyl-alpha-D-glucosamine + holo-[ACP] [RHEA:67812]
Step 2 of 6: UDP-3-O-acyl-N-acetylglucosamine deacetylase (EC 3.5.1.108). Genes: lpxC (P255_02462, V2UP95)
  a UDP-3-O-[(3R)-3-hydroxyacyl]-N-acetyl-alpha-D-glucosamine + H2O = a UDP-3-O-[(3R)-3-hydroxyacyl]-alpha-D-glucosamine + acetate [RHEA:67816]
Step 4 of 6: UDP-2,3-diacylglucosamine diphosphatase (EC 3.6.1.54). Genes: lpxH (P255_01225, V2UT77)
  UDP-2-N,3-O-bis[(3R)-3-hydroxytetradecanoyl]-alpha-D-glucosamine + H2O = 2-N,3-O-bis[(3R)-3-hydroxytetradecanoyl]-alpha-D-glucosaminyl 1-phosphate + UMP + 2 H(+) [RHEA:25213]
Step 6 of 6: tetraacyldisaccharide 4'-kinase (EC 2.7.1.130). Genes: lpxK (P255_01104, V2UC00)
  a lipid A disaccharide + ATP = a lipid IVA + ADP + H(+) [RHEA:67840]
